Prephenate biosynthesis in Segniliparus rotundus DSM 44985

Class: Metabolic intermediate biosynthesis. Proteins placed by automatic annotation (unreviewed entries).

Other members. Genes: Srot_0489 (D6ZBZ9)
